Glycerol degradation via glycerol kinase pathway in Enterobacter genomosp. O

Class: Polyol metabolism. Proteins placed by automatic annotation (unreviewed entries).

Sub-pathway: sn-glycerol 3-phosphate from glycerol
Step 1 of 1: glycerol kinase (EC 2.7.1.30). Genes: glpK (AWI28_18780, A0A0X4ELL9)
  glycerol + ATP = sn-glycerol 3-phosphate + ADP + H(+) [RHEA:21644]

Sub-pathway: glycerone phosphate from sn-glycerol 3-phosphate (anaerobic route)
Step 1 of 1: glycerol-3-phosphate dehydrogenase (EC 1.1.5.3). Genes: glpB (AWI28_08230, A0A0X4EC72), AWI28_08225 (A0A0X4EC74)
  a quinone + sn-glycerol 3-phosphate = dihydroxyacetone phosphate + a quinol [RHEA:18977]
